Other types of O-glycan biosynthesis - Bifidobacterium thermophilum
KEGG pathway btp00514
Organism: Bifidobacterium thermophilum (Prokaryotes > Bacteria > Actinomycetota > Bifidobacterium)
Derived from the reference map by orthology, which does not show that the pathway is active here.
Class: Metabolism > Glycan biosynthesis and metabolism

[Reactions]
  Dolichyl phosphate D-mannose + [Protein]-L-serine <=> Dolichyl phosphate + G13027 (R07620, EC 2.4.1.109). Catalysed by dolichyl-phosphate-mannose-protein mannosyltransferase: D805_1667.
